EMBL GEMs Glutamicibacter arilaitensis Re117: 4 hydroxyphenylacetate catabolism
Organism: Glutamicibacter arilaitensis Re117
8 reactions and 8 genes.
The model file names no subsystems; reactions are grouped by the subsystem or pathway that their identifiers have in BiGG, VMH, KEGG or MetaCyc, so a group may be only a fragment of its pathway.

1. 4 hydroxyphenylacetate 3 monooxygenase FADH2 (4HOXPACMOF), EC 1.14.14.9
   Flavin adenine dinucleotide reduced + O2 + 4-Hydroxyphenylacetate → Flavin adenine dinucleotide oxidized + H2O + 3-4-Dihydroxyphenylacetate  (cytosol)
   Genes: thiD or AARI_RS19455

2. 3 4 dihydroxyphenylacetate 2 3 dioxygenase (DHPDO), EC 1.13.11.15
   O2 + 3-4-Dihydroxyphenylacetate → H+ + 2-Hydroxy-5-carboxymethylmuconate-Semialdehyde  (cytosol)

3. 4 carboxy 2 hydroxymuconate 6 semialdehyde dehydrogenase (CMCMSAD), EC 1.2.1.60
   H2O + Nicotinamide adenine dinucleotide + 2-Hydroxy-5-carboxymethylmuconate-Semialdehyde → 2 H+ + Nicotinamide adenine dinucleotide - reduced + 5-Carboxymethyl-2-hydroxymuconate  (cytosol)
   Genes: hpaE

4. 5 carboxymethyl 2 hydroxymuconate delta isomerase (CMHMI), EC 5.3.3.10
   5-Carboxymethyl-2-hydroxymuconate → 5-Carboxy-2-oxohept-3-enedioate  (cytosol)

5. 5 carboxy 2 oxohept 3 enedioate decarboxylation (OPTCCL)
   H+ + 5-Carboxy-2-oxohept-3-enedioate → CO2 + 2-Hydroxyhepta-2-4-dienedioate  (cytosol)
   Genes: AARI_RS07835

6. 2hh24dd hydratase (2HH24DDH)
   H2O + 2-Hydroxyhepta-2-4-dienedioate → 4-Hydroxy-2-ketopimelate  (cytosol)
   Genes: hpaH or WP_013348417.1

7. 4h2kpi Lyase (4H2KPILY), EC 4.1.2.52
   4-Hydroxy-2-ketopimelate → Pyruvate + Succinic semialdehyde  (cytosol)
   Genes: AARI_RS03600

8. 4 hydroxyphenylacetate 3 monooxygenase nadh (HPA3MO), EC 1.14.14.9
   H+ + Nicotinamide adenine dinucleotide - reduced + O2 + 4-Hydroxyphenylacetate → H2O + Nicotinamide adenine dinucleotide + 3-4-Dihydroxyphenylacetate  (cytosol)
   Genes: thiD or thiM or AARI_RS19455